Toll-like receptor signaling pathway - Hemitrygon akajei (red stingray)
KEGG pathway haka04620
Organism: Hemitrygon akajei (red stingray) (Eukaryotes > Animals > other Vertebrates > Cartilaginous fishes)
Projected from a reference pathway through KEGG orthologs, so not all of it need apply to this organism.
Class: Organismal Systems > Immune system

[Interactions and regulation (reference wiring, genes placed by orthology)]
- tlr2/140737110 [TLR2] activates 140719245 [RAC1]/140735279 [RAC1] and the complex of myd88 + tollip + tirap.
- 140719245 [RAC1]/140735279 [RAC1] activates pik3cd group (pik3cd, pik3cb, pik3r1, pik3r3b, 140729246 [PIK3CA_B_D]).
- pik3cd group indirectly activates akt3a/140716503 [AKT].
- akt3a/140716503 [AKT] indirectly activates rela/140726230 [NFKB1].
- rela/140726230 [NFKB1] induces expression of 140722198 [TNF]/140731132 [TNF]/140738237 [TNF], 140735377 [IL1B]/140735382 [IL1B], 140731436 [IL6] group (140731436 [IL6], 140732514 [IL6], 140732515 [IL6], 140732516 [IL6], 140732517 [IL6], 140732518 [IL6], 140732519 [IL6], 140732520 [IL6], 140732521 [IL6], 140732522 [IL6], 140732523 [IL6], 140732525 [IL6], 140732526 [IL6]), 140725881 [IL12B], 140725928 [IL8] group (140725928 [IL8], 140726454 [IL8], 140737531 [IL8], 140737532 [IL8], 140737533 [IL8], 140737534 [IL8], 140737535 [IL8], 140737536 [IL8], 140737537 [IL8], 140737538 [IL8], 140737539 [IL8], 140737540 [IL8], 140737541 [IL8], 140738089 [IL8], 140738090 [IL8], 140738091 [IL8], 140739593 [IL8], 140739594 [IL8]) and 140740926 [CCL4] group (140740926 [CCL4], 140740927 [CCL4], 140740928 [CCL4], 140740929 [CCL4], 140740930 [CCL4], 140740932 [CCL4], 140740933 [CCL4], 140740934 [CCL4]).
- tlr1 binds tlr2/140737110 [TLR2].
- myd88 activates fadd and the complex of irak1/140741924 [IRAK1] + 140734887 [IRAK4].
- fadd activates 140728229 [CASP8].
- The complex of irak1/140741924 [IRAK1] + 140734887 [IRAK4] activates traf6.
- traf6 activates map3k7 and irf7/140738889 [IRF5].
- map3k7 activates ikbkb, 140735652 [MAP2K3]/140714725 [MAP2K6] and map2k4a/map2k7 by phosphorylation.
- ikbkb phosphorylates nfkbiab/140737413 [NFKBIA].
- nfkbiab/140737413 [NFKBIA] inhibits rela/140726230 [NFKB1].
- 140735652 [MAP2K3]/140714725 [MAP2K6] phosphorylates 140742058 [P38].
- 140742058 [P38] activates jun/140724699 [FOS].
- jun/140724699 [FOS] induces expression of 140722198 [TNF]/140731132 [TNF]/140738237 [TNF], 140735377 [IL1B]/140735382 [IL1B], 140731436 [IL6] group, 140725881 [IL12B], 140725928 [IL8] group and 140740926 [CCL4] group.
- irf7/140738889 [IRF5] induces expression of 140722198 [TNF]/140731132 [TNF]/140738237 [TNF], 140735377 [IL1B]/140735382 [IL1B], 140731436 [IL6] group, 140725881 [IL12B], 140725928 [IL8] group and 140727225 [IFNA] group (140727225 [IFNA], 140727227 [IFNA], 140727228 [IFNA], 140727229 [IFNA], 140727230 [IFNA], 140727231 [IFNA], 140727234 [IFNA], 140727235 [IFNA], 140727236 [IFNA], 140727346 [IFNA], 140727347 [IFNA], 140727348 [IFNA], 140727349 [IFNA], 140727350 [IFNA], 140727351 [IFNA], 140727352 [IFNA], 140727353 [IFNA], 140727354 [IFNA], 140727355 [IFNA], 140727356 [IFNA], 140727357 [IFNA], 140727358 [IFNA], 140727359 [IFNA], 140727360 [IFNA]).
- irf7/140738889 [IRF5] is linked to 140740926 [CCL4] group (relation type not given).
- The complex of myd88 + tirap activates traf6.
- tab1 binds tab2 and map3k7.
- The complex of ikbkb + chuk + ikbkg activates 140726230 [NFKB1].
- tlr5b activates myd88.
- ripk1l inhibits traf6.
- map3k8 inhibits 140726230 [NFKB1].
- map3k8 phosphorylates map2k1/map2k2a.
- map2k1/map2k2a phosphorylates mapk1.
- mapk1 activates jun/140724699 [FOS].
- tlr3 activates ticam1.
- ticam1 activates traf3/140716644 [TRAF3] and the complex of traf6 + ripk1l.
- The complex of traf6 + ripk1l activates map3k7.
- traf3/140716644 [TRAF3] activates ikbke/tbk1.
- tlr7/tlr9/140727884 [TLR8] binds myd88.
- myd88 activates irak1/140741924 [IRAK1].
- 140734887 [IRAK4] binds traf6.
- 140734887 [IRAK4] activates irak1/140741924 [IRAK1] by phosphorylation.
- 140727225 [IFNA] group activates 140727566 [IFNAR2].
- 140727566 [IFNAR2] activates jak1 and tyk2.

[Genes]
- pik3cd (140718455): phosphatidylinositol-4,5-bisphosphate 3-kinase catalytic subunit alpha/beta/delta [K00922; EC 2.7.1.153]
- pik3cb (140725452): phosphatidylinositol-4,5-bisphosphate 3-kinase catalytic subunit alpha/beta/delta [K00922; EC 2.7.1.153]
- 140729246: phosphatidylinositol-4,5-bisphosphate 3-kinase catalytic subunit alpha/beta/delta [K00922; EC 2.7.1.153]
- fadd (140729702): FAS-associated death domain protein [K02373]
- 140726230: nuclear factor NF-kappa-B p105 subunit [K02580]
- pik3r1 (140728983): phosphoinositide-3-kinase regulatory subunit alpha/beta/delta [K02649]
- pik3r3b (140736929): phosphoinositide-3-kinase regulatory subunit alpha/beta/delta [K02649]
- ripk1l (140742221): receptor-interacting serine/threonine-protein kinase 1 [K02861; EC 2.7.11.1]
- 140722198: tumor necrosis factor-like [K03156]
- 140731132: tumor necrosis factor ligand superfamily member 6-like [K03156]
- 140738237: tumor necrosis factor-like [K03156]
- 140718521: uncharacterized protein [K03160]
- 140722836: uncharacterized protein [K03160]
- 140735887: tumor necrosis factor receptor superfamily member 5-like [K03160]
- 140716644: TNF receptor-associated factor 3 [K03174]
- traf3 (140724918): TNF receptor-associated factor 3 [K03174]
- traf6 (140729435): TNF receptor-associated factor 6 [K03175; EC 2.3.2.27]
- map2k1 (140718680): mitogen-activated protein kinase kinase 1 [K04368; EC 2.7.12.2]
- map2k2a (140740022): mitogen-activated protein kinase kinase 2 [K04369; EC 2.7.12.2]
- mapk1 (140732958): mitogen-activated protein kinase 1/3 [K04371; EC 2.7.11.24]
- 140724699: proto-oncogene protein c-fos [K04379]
- 140719245: ras-related C3 botulinum toxin substrate 1-like isoform X1 [K04392]
- 140735279: ras-related C3 botulinum toxin substrate 1 [K04392]
- 140728229: caspase 8 [K04398; EC 3.4.22.61]
- tab1 (140719323): TAK1-binding protein 1 [K04403]
- tab2 (140730681): TAK1-binding protein 2 [K04404]
- map3k8 (140732307): mitogen-activated protein kinase kinase kinase 8 [K04415; EC 2.7.11.25]
- map3k7 (140733748): mitogen-activated protein kinase kinase kinase 7 [K04427; EC 2.7.11.25]
- map2k4a (140714563): mitogen-activated protein kinase kinase 4 [K04430; EC 2.7.12.2]
- map2k7 (140740176): mitogen-activated protein kinase kinase 7 [K04431; EC 2.7.12.2]
- 140735652: mitogen-activated protein kinase kinase 3 [K04432; EC 2.7.12.2]
- 140714725: mitogen-activated protein kinase kinase 6 [K04433; EC 2.7.12.2]
- 140742058: mitogen-activated protein kinase 14A isoform X1 [K04441; EC 2.7.11.24]
- jun (140737002): transcription factor AP-1 [K04448]
- 140716503: RAC serine/threonine-protein kinase [K04456; EC 2.7.11.1]
- akt3a (140730283): RAC serine/threonine-protein kinase [K04456; EC 2.7.11.1]
- chuk (140714306): inhibitor of nuclear factor kappa-B kinase subunit alpha [K04467; EC 2.7.11.10]
- 140735377: interleukin-1 beta-like [K04519]
- 140735382: interleukin-1 beta-like [K04519]
- myd88 (140729207): myeloid differentiation primary response protein MyD88 [K04729]
- irak1 (140715547): interleukin-1 receptor-associated kinase 1 [K04730; EC 2.7.11.1]
- 140741924: interleukin-1 receptor-associated kinase 1 [K04730; EC 2.7.11.1]
- 140734887: interleukin-1 receptor-associated kinase 4 [K04733; EC 2.7.11.1]
- nfkbiab (140725036): NF-kappa-B inhibitor alpha [K04734]
- 140737413: NF-kappa-B inhibitor alpha [K04734]
- rela (140717678): transcription factor p65 [K04735]
- 140727566: interferon receptor 2 [K05131]
- tlr3 (140728975): toll-like receptor 3 [K05401]
- tollip (140729631): toll-interacting protein [K05402]
- tirap (140716785): toll-interleukin 1 receptor (TIR) domain-containing adaptor protein [K05403]
- tlr7 (140727885): toll-like receptor 7 [K05404]
- tlr9 (140742005): toll-like receptor 7 [K05404]
- 140731436: interleukin-6-like [K05405]
- 140732514: interleukin-6-like [K05405]
- 140732515: interleukin-6-like [K05405]
- 140732516: interleukin-6-like [K05405]
- 140732517: interleukin-6-like [K05405]
- 140732518: interleukin-6-like [K05405]
- 140732519: interleukin-6-like [K05405]
- 140732520: interleukin-6-like [K05405]
- 140732521: interleukin-6-like [K05405]
- 140732522: interleukin-6-like [K05405]
- 140732523: interleukin-6-like [K05405]
- 140732525: interleukin-6-like [K05405]
- 140732526: interleukin-6-like [K05405]
- ikbke (140717215): TANK-binding kinase 1 [K05410; EC 2.7.11.10]
- tbk1 (140734602): TANK-binding kinase 1 [K05410; EC 2.7.11.10]
- 140727225: interferon alpha-21-like [K05414]
- 140727227: interferon tau-3-like [K05414]
- 140727228: interferon alpha-7-like [K05414]
- 140727229: interferon omega-1-like [K05414]
- 140727230: interferon alpha-21-like [K05414]
- 140727231: interferon alpha-21-like [K05414]
- 140727234: interferon alpha-21-like [K05414]
- 140727235: interferon tau-3-like [K05414]
- 140727236: interferon omega-1-like [K05414]
- 140727346: interferon alpha-21-like [K05414]
- 140727347: interferon alpha-21-like [K05414]
- 140727348: interferon alpha-21-like [K05414]
- 140727349: interferon omega-1-like [K05414]
- 140727350: interferon alpha-17-like [K05414]
- 140727351: interferon omega-1-like [K05414]
- 140727352: interferon omega-1-like [K05414]
- 140727353: interferon omega-1-like [K05414]
- 140727354: interferon omega-1-like [K05414]
- 140727355: interferon alpha-21-like [K05414]
- 140727356: interferon omega-1-like [K05414]
- 140727357: interferon tau-3-like [K05414]
- 140727358: interferon tau-3-like [K05414]
- 140727359: interferon omega-1-like [K05414]
- 140727360: interferon omega-1-like [K05414]
- 140725881: interleukin-12 subunit beta-like [K05425]
- ticam1 (140739998): toll-like receptor adapter molecule 1 [K05842]
- ikbkb (140733357): inhibitor of nuclear factor kappa-B kinase subunit beta [K07209; EC 2.7.11.10]
- ikbkg (140716051): inhibitor of nuclear factor kappa-B kinase subunit gamma [K07210]
- irf7 (140729775): interferon regulatory factor 5 [K09446]
- 140738889: interferon regulatory factor 5 [K09446]
- 140725928: interleukin-8-like [K10030]
- 140726454: interleukin-8-like [K10030]
- 140737531: interleukin-8-like [K10030]
- 140737532: interleukin-8-like [K10030]
- 140737533: interleukin-8-like [K10030]
- 140737534: interleukin-8-like [K10030]
- 140737535: interleukin-8-like [K10030]
- 140737536: interleukin-8-like [K10030]
- 140737537: interleukin-8-like [K10030]
- 140737538: interleukin-8-like [K10030]
- 140737539: interleukin-8-like [K10030]
- 140737540: alveolar macrophage chemotactic factor-like [K10030]
- 140737541: alveolar macrophage chemotactic factor-like [K10030]
- 140738089: interleukin-8-like isoform X1 [K10030]
- 140738090: interleukin-8-like [K10030]
- 140738091: interleukin-8-like [K10030]
- 140739593: interleukin-8-like [K10030]
- 140739594: interleukin-8-like [K10030]
- tlr2 (140726582): toll-like receptor 2 [K10159]
- 140737110: toll-like receptor 2 [K10159]
- tlr5b (140733177): toll-like receptor 5 [K10168]
- tlr1 (140737510): toll-like receptor 6 [K10169]
- 140727884: toll-like receptor 8 [K10170]
- jak1 (140737057): Janus kinase 1 [K11217; EC 2.7.10.2]
- tyk2 (140740278): non-receptor tyrosine-protein kinase TYK2 [K11219; EC 2.7.10.2]
- 140740926: eotaxin-like [K12964]
- 140740927: eotaxin-like [K12964]
- 140740928: eotaxin-like [K12964]
- 140740929: eotaxin-like [K12964]
- 140740930: monocyte chemotactic protein 1B-like [K12964]
- 140740932: eotaxin-like [K12964]
- 140740933: eotaxin-like [K12964]
- 140740934: eotaxin-like [K12964]
